sucrose degradation III (sucrose invertase)

Organism: Tarenaya hassleriana
Source: SpiderflowerCyc enzyme list, placed on PMN pathways by enzyme name (computationally predicted pathway/genome database)

Identifier: PWY-621
Synonyms: sucrose mobilization
Pathway class: Sucrose Degradation
Part of: superpathway of sucrose and starch metabolism I (non-photosynthetic tissue)
Evidence in the reference record: computational

Summary (from the reference record of this pathway):
In plants, sucrose is cleaved by either invertase or sucrose synthase. Invertase activity is found in the cytoplasm, vacuole, and apoplast, whereas sucrose cleavage by sucrose synthase is only found in the cytoplasm. Hexoses derived from sucrose degradation are used to meet the energy and substrate requirements for plant growth or are used in the synthesis of fructans, starch, and cellulose.

Reaction steps:
1. sucrose + H2O => β-D-fructofuranose + D-glucopyranose (EC 3.2.1.26, 3.2.1.48; 3.2.1.48-RXN)
   no enzyme is linked to this step in the database
2. D-glucopyranose + ATP => D-glucopyranose 6-phosphate + ADP + H+ (EC 2.7.1.1, 2.7.1.2; GLUCOKIN-RXN)
   enzyme: hexokinase, encoded by LOC104811184, LOC104814575, LOC104817817, LOC104819957, LOC104824121, LOC104804004, LOC104804544
3. α-D-glucose 6-phosphate <=> β-D-fructofuranose 6-phosphate (EC 5.3.1.9; PGLUCISOM-RXN)
   enzyme: glucose-6-phosphate isomerase, encoded by LOC104798643, LOC104800044, LOC104806836
4. β-D-fructofuranose + ATP => H+ + β-D-fructofuranose 6-phosphate + ADP (EC 2.7.1.4; FRUCTOKINASE-RXN)
   enzyme: fructokinase, encoded by LOC104811184, LOC104814575, LOC104822007, LOC104798731, LOC104800894, LOC104826198, LOC104826252, LOC104803759, LOC104804004, LOC104804544, LOC104805607, LOC104806478, LOC104805707
   follows step 1

Genes (19): LOC104811184, LOC104814575, LOC104817817, LOC104819957, LOC104824121, LOC104804004, LOC104804544, LOC104798643, LOC104800044, LOC104806836, LOC104822007, LOC104798731, LOC104800894, LOC104826198, LOC104826252, LOC104803759, LOC104805607, LOC104806478, LOC104805707
